DTMP biosynthesis via salvage pathway in Pelagimonas varians

Class: Pyrimidine metabolism. Proteins placed by automatic annotation (unreviewed entries).

Sub-pathway: dTMP from thymine
Step 1 of 2: thymidine phosphorylase (EC 2.4.2.4); pyrimidine-nucleoside phosphorylase (EC 2.4.2.2). Genes: deoA (PEV8663_00843, A0A238K195)
  thymidine + phosphate = 2-deoxy-alpha-D-ribose 1-phosphate + thymine [RHEA:16037]
